2487071.3 (emmamglass/ProbioticsAndWomensHealth): Glycine, serine and threonine metabolism
Organism: Epilithonimonas vandammei
28 reactions and 34 genes.
The model file names no subsystems; reactions are grouped by the subsystem or pathway that their identifiers have in BiGG, VMH, KEGG or MetaCyc, so a group may be only a fragment of its pathway.
Identifiers like ego:BBD34_00370 are KEGG genes, often of other species, which seem to stand in for this genome's matching genes.

1. ATP:L-homoserine O-phosphotransferase (rxn38153_c), EC 2.7.1.39
   ATP + L-Homoserine => O-Phospho-L-homoserine + ADP + H+  (cytosol)
   Genes: ego:BBD34_00370

2. O-Phospho-L-homoserine phospho-lyase (adding water) (rxn31088_c), EC 4.2.3.1, 4.2.99.2
   H2O + O-Phospho-L-homoserine => Phosphate + L-Threonine  (cytosol)
   Genes: eao:BD94_2259

3. L-Threonine:NAD+ oxidoreductase (rxn33043_c), EC 1.1.1.103
   L-Threonine + NAD <=> NADH + H+ + L-2-Amino-acetoacetate  (cytosol)
   Genes: eol:Emtol_3348

4. Acetyl-Coa:Glycine C-Acetyltransferase (rxn35211_c), EC 2.3.1.29
   Acetyl-CoA + Glycine <=> L-2-Amino-acetoacetate + CoA  (cytosol)
   Genes: cih:ATE47_04620 or cnk:EG343_02195

5. L-serine dehydratase (rxn30143_c), EC 4.3.1.19
   L-Threonine => NH3 + 2-Oxobutyrate  (cytosol)
   Genes: cnr:EB819_04090

6. Threonine Aldolase (rxn35214_c), EC 4.1.2.5
   L-Threonine <=> Glycine + Acetaldehyde  (cytosol)
   Genes: cnr:EB819_05240

7. 5,10-Methylenetetrahydrofolate:glycine hydroxymethyltransferase (rxn38130_c), EC 2.1.2.1
   L-Serine + Tetrahydrofolate <=> 5-10-Methylenetetrahydrofolate + H2O + Glycine  (cytosol)
   Genes: csha:EG350_15295 or aji:C0Z10_10315

8. Glycine-Cleavage Complex (Lipoylprotein), Mitochondrial (rxn30384_c), EC 1.4.4.2
   Lipoylprotein + Glycine + H+ <=> S-Aminomethyldihydrolipoylprotein + CO2  (cytosol)
   Genes: chry:CEY12_06545

9. S-Aminomethyldihydrolipoylprotein:(6S)-Tetrahydrofolate Aminomethyltransferase (Ammonia-Forming) (rxn06600_c), EC 2.1.2.10
   Tetrahydrofolate + S-Aminomethyldihydrolipoylprotein <=> NH3 + 5-10-Methylenetetrahydrofolate + Dihydrolipolprotein  (cytosol)
   Genes: een:BBD30_16625

10. dihydrolipoylprotein:NAD+ oxidoreductase (rxn30386_c), EC 1.8.1.4
   Dihydrolipolprotein + NAD <=> NADH + H+ + Lipoylprotein  (cytosol)
   Genes: cnk:EG343_03095 or ctak:4412677_00210

11. Rxn0-5234.M.Chlamyexp.L-Allo-Threonine (rxn38981_c), EC 4.1.2.48, 4.1.2.49, 4.1.2.5
   L-Allothreonine <=> Glycine + Acetaldehyde  (cytosol)
   Genes: cnr:EB819_05240

12. D-Glycerate Dehydrogenase (rxn27943_c), EC 1.1.1.26, 1.1.1.29, 1.1.1.81
   NAD + Glycerate <=> Hydroxypyruvate + NADH + H+  (cytosol)
   Genes: cil:EG358_15375

13. Aspartate Kinase (rxn27724_c), EC 2.7.2.4
   ATP + L-Aspartate <=> 4-Phospho-L-aspartate + ADP  (cytosol)
   Genes: cnr:EB819_07935 or ctak:4412677_01958 or emn:M876_08345

14. Aspartate-Semialdehyde Dehydrogenase (rxn33374_c), EC 1.2.1.11
   NADPH + H+ + 4-Phospho-L-aspartate <=> NADP + Phosphate + L-Aspartate4-semialdehyde  (cytosol)
   Genes: ccau:EG346_04775 or kci:CKCE_0405

15. Homoserine Dehydrogenase (rxn27933_c), EC 1.1.1.3
   NAD + L-Homoserine <=> L-Aspartate4-semialdehyde + NADH + H+  (cytosol)
   Genes: ctak:4412677_01958 or emn:M876_08345

16. Homoserine Dehydrogenase (rxn27932_c), EC 1.1.1.3
   NADP + L-Homoserine <=> NADPH + H+ + L-Aspartate4-semialdehyde  (cytosol)
   Genes: ctak:4412677_01958 or emn:M876_08345

17. Cystathionine gamma-lyase (rxn33507_c), EC 4.4.1.1
   Cystathionine + H2O => NH3 + L-Cysteine + 2-Oxobutyrate  (cytosol)
   Genes: chry:CEY12_08945

18. L-Serine Hydro-Lyase (Adding Hydrogen Sulfide, L-Cysteine-Forming) (rxn05909_c), EC 4.2.1.22
   L-Serine + H+ + H2S <=> H2O + L-Cysteine  (cytosol)
   Genes: chry:CEY12_08710 or chry:CEY12_04595

19. R09800 (rxn16641_c), EC 3.5.4.44
   Ectoine + H2O <=> (2S)-2-acetamido-4-aminobutanoate  (cytosol)
   Genes: vim:GWK91_12205

20. N2-acetyl-L-2,4-diaminobutanoate amidohydrolase (rxn16642_c), EC 3.5.1.-, 3.5.1.125
   (2S)-2-acetamido-4-aminobutanoate + H2O <=> L-2,4-Diaminobutyrate + Acetate  (cytosol)
   Genes: daa:AKL17_0185

21. L-O-Phosphoserine phosphohydrolase (rxn30983_c), EC 3.1.3.3
   phosphoserine + H2O => Phosphate + L-Serine  (cytosol)
   Genes: pcat:Pcatena_05720

22. Tryptophan Synthase (rxn33994_c), EC 4.2.1.20
   L-Serine + Indoleglycerol phosphate <=> H2O + L-Tryptophan + Glyceraldehyde3-phosphate  (cytosol)
   Genes: cnk:EG343_23060 or orh:Ornrh_1512

23. CYSTATHIONINE-BETA-SYNTHASE-RXN (rxn30635_c), EC 4.2.1.22
   L-Serine + Homocysteine <=> (2R)-2-azaniumyl-4-{[(2R)-2-azaniumyl-2-carboxylatoethyl]sulfanyl}butanoate + H2O  (cytosol)
   Genes: chry:CEY12_08710 or chry:CEY12_04595

24. L-Serine Ammonia-Lyase (rxn32961_c), EC 4.2.1.13, 4.3.1.17, 4.3.1.19
   L-Serine => NH3 + Pyruvate  (cytosol)
   Genes: cnr:EB819_01930 or cnr:EB819_04090

25. Cdp-Diacylglycerol:L-Serine 3-Phosphatidyltransferase (rxn06044_c), EC 2.7.8.8
   CDP-diacylglycerol + L-Serine <=> CMP + H+ + ps_BS  (cytosol)
   Genes: csha:EG350_15555

26. Phosphoglycerate Dehydrogenase (rxn31801_c), EC 1.1.1.95
   NAD + 3-Phosphoglycerate <=> 3-Phosphonooxypyruvate + NADH + H+  (cytosol)
   Genes: cnr:EB819_06150 or elz:FCS00_19170 or chz:CHSO_4699

27. 3Php Transaminase (rxn20630_c), EC 2.6.1.52
   2-Oxoglutarate + phosphoserine <=> L-Glutamate + 3-Phosphonooxypyruvate  (cytosol)
   Genes: ego:BBD34_01090

28. Aminoacetone:Oxygen Oxidoreductase(Deaminating) (rxn33386_c), EC 1.4.3.21, 1.4.3.4
   Aminoacetone + H2O + O2 => NH3 + H2O2 + 2-Oxopropanal  (cytosol)
   Genes: mdn:JT25_002500

Genes: cih:ATE47_04620, cnk:EG343_02195, cnk:EG343_23060, orh:Ornrh_1512, csha:EG350_15295, aji:C0Z10_10315, ego:BBD34_00370, chry:CEY12_08710, chry:CEY12_04595, eol:Emtol_3348, chry:CEY12_06545, cil:EG358_15375, cnr:EB819_01930, cnr:EB819_04090, cnk:EG343_03095, ctak:4412677_00210, cnr:EB819_07935, ctak:4412677_01958, emn:M876_08345, daa:AKL17_0185, chry:CEY12_08945, cnr:EB819_05240, vim:GWK91_12205, pcat:Pcatena_05720, cnr:EB819_06150, elz:FCS00_19170, chz:CHSO_4699, ccau:EG346_04775, kci:CKCE_0405, een:BBD30_16625, csha:EG350_15555, eao:BD94_2259, ego:BBD34_01090, mdn:JT25_002500